Chorismate biosynthesis in Acinetobacter brisouii CIP 110357

Class: Metabolic intermediate biosynthesis. Proteins placed by automatic annotation (unreviewed entries).

Sub-pathway: chorismate from D-erythrose 4-phosphate and phosphoenolpyruvate
Step 1 of 7: 3-deoxy-7-phosphoheptulonate synthase (EC 2.5.1.54). Genes: P255_01649 (V2U9H0), P255_01272 (V2VSU9)
  D-erythrose 4-phosphate + phosphoenolpyruvate + H2O = 7-phospho-2-dehydro-3-deoxy-D-arabino-heptonate + phosphate [RHEA:14717]
Step 2 of 7: 3-dehydroquinate synthase (EC 4.2.3.4). Genes: aroB (P255_00152, V2USQ5)
  7-phospho-2-dehydro-3-deoxy-D-arabino-heptonate = 3-dehydroquinate + phosphate [RHEA:21968]
Step 3 of 7: 3-dehydroquinate dehydratase (EC 4.2.1.10). Genes: aroQ (P255_01192, V2UBC2), aroD (P255_01999, V2VUQ7)
  3-dehydroquinate = 3-dehydroshikimate + H2O [RHEA:21096]
Step 4 of 7: shikimate dehydrogenase (NADP(+)) (EC 1.1.1.25). Genes: aroE (P255_00395, V2VWX5)
  shikimate + NADP(+) = 3-dehydroshikimate + NADPH + H(+) [RHEA:17737]
Step 5 of 7: shikimate kinase (EC 2.7.1.71). Genes: aroK (P255_00151, V2UWQ2)
  shikimate + ATP = 3-phosphoshikimate + ADP + H(+) [RHEA:13121]
Step 6 of 7: 3-phosphoshikimate 1-carboxyvinyltransferase (EC 2.5.1.19). Genes: aroA (P255_01789, V2VU90)
  3-phosphoshikimate + phosphoenolpyruvate = 5-O-(1-carboxyvinyl)-3-phosphoshikimate + phosphate [RHEA:21256]
Step 7 of 7: chorismate synthase (EC 4.2.3.5). Genes: aroC (P255_01188, V2VVI7)
  5-O-(1-carboxyvinyl)-3-phosphoshikimate = chorismate + phosphate [RHEA:21020]
